# Solute transport > carrier-mediated transport > MTCC-type transporter activities > basic amino acid transporter *(BAC2)

Organism: Solanum tuberosum
Source: MapMan bin assignment (Mercator4 v7, UniTato)

Genes assigned to this bin (2):
- Soltu.DM.06G023230
- Soltu.DM.03G034650

Identifier: 24.2.13.23
Parent bin: Solute transport > carrier-mediated transport > MTCC-type transporter activities
